EMBL GEMs Microbacterium foliorum DSM 12966: genome-scale metabolic model of Microbacterium foliorum DSM 12966
Built automatically with CarveMe from the RefSeq genome (Machado et al. 2018, PMID 30192979).

The model has 1456 reactions, 1062 metabolites and 710 genes. Metabolites by compartment: cytosol 755, periplasm 166, extracellular space 141.
The model file names no subsystems; reactions are grouped by the subsystem or pathway that their identifiers have in BiGG, VMH, KEGG or MetaCyc, so a group may be only a fragment of its pathway.

Subsystems (reactions, genes):
- Exchange and demand reactions: 142, 0
- Transport, Inner Membrane: 125, 62
- Cofactor and Prosthetic Group Biosynthesis: 109, 89
- Cell Envelope Biosynthesis: 108, 37
- Glycerophospholipid metabolism: 96, 11
- Alternate Carbon Metabolism: 84, 74
- Nucleotide Salvage Pathway: 81, 41
- Transport: 72, 83
- Transport, Outer Membrane Porin: 52, 2
- Membrane Lipid Metabolism: 51, 16
- Transport, extracellular: 36, 26
- Arginine and proline metabolism: 28, 27
- Inorganic Ion Transport and Metabolism: 26, 8
- Glycolysis / Gluconeogenesis: 22, 33
- Purine and Pyrimidine Biosynthesis: 20, 21
- Tyrosine, Tryptophan, and Phenylalanine Metabolism: 20, 19
- Valine, leucine, and isoleucine metabolism: 18, 14
- Methionine Metabolism: 18, 16
- Reactions with no subsystem: 17, 9
- Oxidative Phosphorylation: 16, 20
- Citric Acid Cycle: 13, 17
- Threonine and Lysine Metabolism: 13, 20
- Histidine metabolism: 13, 14
- Transport, Outer Membrane: 11, 1
- Murein Recycling: 11, 9
- Pentose phosphate pathway: 11, 11
- Folate Metabolism: 11, 9
- Glycine and Serine Metabolism: 10, 11
- Cysteine Metabolism: 9, 12
- PHAs Metabolism: 8, 1
- Pyruvate metabolism: 8, 6
- Amino acids and related molecules: 7, 6
- Carbohydrates and related molecules: 7, 4
- 4 hydroxyphenylacetate catabolism: 6, 7
- Vitamins and Cofactor Biosynthesis: 6, 4
- Lysine metabolism: 6, 7
- Anaplerotic Reactions: 6, 6
- Lipids: 5, 3
- Alanine and Aspartate Metabolism: 5, 9
- Nitrogen metabolism: 5, 3
- Amino Acid Metabolism: 4, 7
- Sulfur metabolism: 4, 2
- Polyprenyl Metabolism: 4, 1
- Glutamate metabolism: 4, 5
- Glyoxylate Metabolism: 4, 2
- Tyrosine metabolism: 3, 2
- Fatty Acid Degradation: 3, 6
- Butanoate metabolism: 3, 2
- Nucleotide Metabolism: 3, 3
- Glycerolipid metabolism: 3, 4
- Starch and sucrose metabolism: 3, 4
- Fatty acid activation: 3, 3
- Fatty Acid Metabolism: 3, 1
- Fructose and mannose metabolism: 3, 2
- Central Metabolism: 3, 6
- Glyoxylate and dicarboxylate metabolism: 3, 4
- Glycine, serine, alanine, and threonine metabolism: 3, 2
- Fatty acid synthesis: 3, 2
- Murein Biosynthesis: 3, 3
- Glycolysis: 2, 2
- Propanoate metabolism: 2, 3
- Redox Metabolism: 2, 4
- Purine metabolism: 2, 2
- Methylglyoxal Metabolism: 2, 4
- Glycine, serine and threonine metabolism: 2, 4
- Alternate Carbon and Nitrogen source, Amines and Polyamines Metabolism: 2, 3
- Aromatic Compound degradation: 2, 1
- Aromatic Compounds Degradation, Toluene Pathway: 2, 2
- Other Amino Acid Metabolism: 2, 1
- Pyrimidine metabolism: 2, 1
- Folate biosynthesis: 2, 0
- Riboflavin metabolism: 2, 3
- Phosphate and sulfur: 2, 1
- Galactose metabolism: 2, 0
- Glucan Metabolism: 2, 2
- Sugar Metabolism: 2, 2
- Biomass and maintenance functions: 2, 3
- TCA cycle: 2, 5
- Gluconeogenesis: 2, 4
- Respiration: 2, 2
- Cofactor Metabolism: 2, 2
- Xylan Metabolism: 2, 2
- Benzoate degradation: 1, 1
- Urea cycle and metabolism of amino groups: 1, 1
- Aromatic Compounds Degradation, B Ketoadipate pathway: 1, 0
- Aminosugars metabolism: 1, 1
- Carbohydrate Metabolism: 1, 0
- IMP Biosynthesis: 1, 2
- Ubiquinone Biosynthesis: 1, 1
- Urea cycle/amino group metabolism: 1, 1
- Cellulose Metabolism: 1, 0
- UTP/CTP de novo Synthesis: 1, 1
- Phenylacetyl-CoA pathway: 1, 3
- Valine, leucine and isoleucine degradation: 1, 0
- Membrane bioenergetics: 1, 0
- One carbon pool by folate: 1, 2
- Glutathione metabolism: 1, 1
- Fatty acid elongation: 1, 2
- Channel-type facilitator: 1, 3
- Respiratory chain: 1, 0
- Laminarine Metabolism: 1, 2
- Inositol phosphate metabolism: 1, 0
- 1 2 Propanediol Catabolism: 1, 1
- Inositol Metabolism: 1, 1
- Nicotinate and nicotinamide metabolism: 1, 1
- Other: 1, 0
- Photorespiration/Glyoxylate Degredation: 1, 1
- Aromatic Acid Breakdown: 1, 1
- Phenylalanine metabolism: 1, 5
- NAD Metabolism: 1, 1
- CoA Biosynthesis: 1, 1
- Alternate Carbon source: 1, 0
- Secondary transporters: 1, 1
- Oxidoreduction of electron transfer metabolites: 1, 1
- Lipopolysaccharide biosynthesis: 1, 1
- Cofactor and Prosthetic Group Metabolism: 1, 4
- Thiamine metabolism: 1, 0
- Tryptophan metabolism: 1, 2

Biomass reaction Biomass reaction: 0.000215957 10-Formyltetrahydrofolate + 0.497466 L-Alanine + 0.000215957 S-Adenosyl-L-methionine + 0.286451 L-Arginine + 0.233442 L-Asparagine + 0.233442 L-Aspartate + 52.4155 ATP + 0.00504062 Calcium + 0.00504062 Chloride + 0.000557809 Coenzyme A + 9.68419e-05 Co2+ + 0.129292 CTP + 0.000686609 Cu2+ + 0.0886878 L-Cysteine + 0.0253397 DATP + 0.0261638 DCTP + 0.0261638 DGTP + 0.0253397 DTTP + 0.000215957 Flavin adenine dinucleotide oxidized + 0.00650293 Fe2+ + 0.00756142 Fe3+ + 0.254849 L-Glutamine + 0.254849 L-Glutamate + 0.59329 Glycine + 0.208303 GTP + 47.0666 H2O + 0.0917461 L-Histidine + 0.281354 L-Isoleucine + 0.189029 Potassium + 0.436303 L-Leucine + 0.332324 L-Lysine + 0.148832 L-Methionine + 0.00840103 Magnesium + 0.000215957 5,10-Methylenetetrahydrofolate + 0.000669178 Mn2+ + 9.68419e-05 Menaquinol 8 + 0.00177318 Nicotinamide adenine dinucleotide + 0.000432883 Nicotinamide adenine dinucleotide phosphate + 0.179414 L-Phenylalanine + 0.214074 L-Proline + 0.000215957 Pyridoxal 5'-phosphate + 0.000215957 Riboflavin + 0.208977 L-Serine + 0.004201 Sulfate + 0.000215957 5,6,7,8-Tetrahydrofolate + 0.000215957 Thiamine diphosphate + 0.245675 L-Threonine + 0.0550478 L-Tryptophan + 0.133541 L-Tyrosine + 0.0968419 Undecaprenyl-diphospho-N-acetylmuramoyl-(N-acetylglucosamine)-L-ala-D-glu-meso-2,6-diaminopimeloyl-D-ala-D-ala + 0.139553 UTP + 0.409798 L-Valine + 0.000330231 Zinc => 52.2462 ADP + 52.2462 H+ + 52.242 Phosphate + 0.749462 Diphosphate